Organism: Obesumbacterium proteus DSM 2777, genome GCF_001586165.1 (Gammaproteobacteria); 10 of 16 orthologous groups of one pathway present.

- RsmB, 16S rRNA C967 or C1407 C5-methylase, RsmB/RsmF family (COG0144; EC 2.1.1.176): DSM2777_RS05305 (WP_061553348.1, 430 aa)
- RsmC, 16S rRNA G1207 or 23S rRNA G1835 methylase RsmC/RlmG (COG2813; EC 2.1.1.172;EC 2.1.1.174): DSM2777_RS22105 (WP_046459848.1, 346 aa), DSM2777_RS22595 (WP_061555206.1, 388 aa)
- RsmD, 16S rRNA G966 N2-methylase RsmD (COG0742; EC 2.1.1.171): DSM2777_RS04545 (WP_061555330.1, 193 aa)
- RsmE, 16S rRNA U1498 N3-methylase RsmE (COG1385; EC 2.1.1.193): DSM2777_RS23330 (WP_061555261.1, 243 aa)
- RsmG, 16S rRNA G527 N7-methylase RsmG (COG0357; EC 2.1.1.170): DSM2777_RS02535 (WP_061553086.1, 206 aa)
- RmsH, 16S rRNA C1402 N4-methylase RsmH (COG0275; EC 2.1.1.199): DSM2777_RS07180 (WP_040045384.1, 314 aa)
- RsmI, 16S rRNA C1402 (ribose-2'-O) methylase RsmI (COG0313; EC 2.1.1.198): DSM2777_RS06635 (WP_040046162.1, 289 aa)
- RimM, 16S rRNA maturation factor RimM (COG0806): DSM2777_RS21330 (WP_040047199.1, 177 aa)
- RsuA, 16S rRNA U516 or 23S rRNA U2605 pseudouridylate synthase RsuA (COG1187; EC 5.4.99.19): DSM2777_RS09935 (WP_061553856.1, 292 aa), DSM2777_RS15180 (WP_046457519.1, 208 aa), DSM2777_RS17635 (WP_061554710.1, 240 aa)
- YbeY, 16S rRNA maturation RNase YbeY (COG0319): DSM2777_RS11715 (WP_061554049.1, 157 aa)
Not found in this genome: RsmA (COG0030), IMP4 (COG2136), Nop10 (COG2260), Tsr3 (COG2042), GAR1 (COG3277), RlmE (COG0293)

Pathway or system: 16S rRNA modification.
